Ligand: VWC2L
Organism: Bos taurus

Receptors in cell-cell communication lists:
1. CD36 (Platelet glycoprotein 4): listed by ConnectomeDB2025; inferred from the human pair; PMID 36178190